Nucleotide metabolism > deoxynucleotides
Allium sativum, MapMan bin assignment (PLAZA 5.0)

Identifier: 6.3
Parent bin: Nucleotide metabolism
Child terms with annotated genes: Nucleotide metabolism > deoxynucleotides > biosynthesis (3); Nucleotide metabolism > deoxynucleotides > salvage pathway (12); Nucleotide metabolism > deoxynucleotides > catabolism (3)

Nucleotide metabolism > deoxynucleotides > biosynthesis (3):
- Asa0G04279
- Asa6G07064
- Asa7G01317

Nucleotide metabolism > deoxynucleotides > salvage pathway (12):
Asa0G05078, Asa0G05245, Asa1G02553, Asa1G04096, Asa3G00638, Asa4G03736, Asa4G05848, Asa5G04473, Asa5G04929, Asa6G03357, Asa7G01117, Asa7G01751

Nucleotide metabolism > deoxynucleotides > catabolism (3):
- Asa1G01065
- Asa5G04372
- Asa8G01459
